Organism: Pseudovibrio denitrificans. Proteins placed by automatic annotation (unreviewed entries).

Sub-pathway: XMP from xanthine
Step 1 of 1: xanthine phosphoribosyltransferase (EC 2.4.2.22); hypoxanthine phosphoribosyltransferase (EC 2.4.2.8). Genes: gpt (SAMN05444141_102574, A0A1I6ZSE8)
  XMP + diphosphate = xanthine + 5-phospho-alpha-D-ribose 1-diphosphate [RHEA:10800]
  IMP + diphosphate = hypoxanthine + 5-phospho-alpha-D-ribose 1-diphosphate [RHEA:17973]
  GMP + diphosphate = guanine + 5-phospho-alpha-D-ribose 1-diphosphate [RHEA:25424]

Pathway: XMP biosynthesis via salvage pathway (purine metabolism) in Pseudovibrio denitrificans.
